Atrazine degradation - Pochonia chlamydosporia
KEGG pathway pchm00791
Organism: Pochonia chlamydosporia (Eukaryotes > Fungi > Ascomycetes > Sordariomycetes)
The steps and any description are KEGG's general ones. This genome's genes are matched to them by orthology.
Only part of this genome's gene assignments is listed here.
Class: Metabolism > Xenobiotics biodegradation and metabolism

Reactions:
Cyanamide => Urea. Urea <=> Cyanamide + H2O (R00778, EC 4.2.1.69). Catalysed by cyanamide hydratase: VFPPC_05364.
Urea => CO2. Urea + H2O <=> CO2 + 2 Ammonia (R00131, EC 3.5.1.5). Catalysed by urease: VFPPC_04616.
Urea => Urea-1-carboxylate. ATP + Urea + HCO3- <=> ADP + Orthophosphate + Urea-1-carboxylate (R00774, EC 6.3.4.6). Catalysed by urea/guanidine carboxylase: VFPPC_03852, VFPPC_13829.
Urea => HCO3-. Urea + 2 H2O <=> HCO3- + 2 Ammonia (R13420, EC 3.5.1.5). Catalysed by urease: VFPPC_04616.
ATP + Guanidine + HCO3- <=> ADP + Orthophosphate + Carboxyguanidine (R13626, EC 6.3.4.26). Catalysed by urea/guanidine carboxylase: VFPPC_03852, VFPPC_13829.
